Organism: Chryseobacterium taklimakanense. Proteins placed by automatic annotation (unreviewed entries).

Other members. Genes: idi (SAMEA4412677_02645, A0A239XWR7)

Pathway: dimethylallyl diphosphate biosynthesis (isoprenoid biosynthesis) in Chryseobacterium taklimakanense.
